NAD(+) biosynthesis in Halovulum marinum

Class: Cofactor biosynthesis. Proteins placed by automatic annotation (unreviewed entries).

Sub-pathway: nicotinate D-ribonucleotide from nicotinate
Step 1 of 1: nicotinate phosphoribosyltransferase (EC 6.3.4.21). Genes: pncB (GE300_01295, A0A6L5YWD8)
  5-phospho-alpha-D-ribose 1-diphosphate + nicotinate + ATP + H2O = nicotinate beta-D-ribonucleotide + ADP + phosphate + diphosphate [RHEA:36163]

Sub-pathway: deamido-NAD(+) from nicotinate D-ribonucleotide
Step 1 of 1: nicotinate-nucleotide adenylyltransferase (EC 2.7.7.18). Genes: nadD (GE300_00240, A0A6L5YUT5)
  nicotinate beta-D-ribonucleotide + ATP + H(+) = deamido-NAD(+) + diphosphate [RHEA:22860]

Sub-pathway: NAD(+) from deamido-NAD(+) (L-Gln route)
Step 1 of 1: NAD(+) synthase (glutamine-hydrolyzing) (EC 6.3.5.1). Genes: nadE (GE300_00440, A0A6L5YVI8)
  deamido-NAD(+) + L-glutamine + ATP + H2O = L-glutamate + AMP + diphosphate + NAD(+) + H(+) [RHEA:24384]

Sub-pathway: quinolinate from L-kynurenine
Step 2 of 3: kynureninase (EC 3.7.1.3). Genes: kynU (GE300_05925, A0A6L5YYQ1)
  L-kynurenine + H2O = anthranilate + L-alanine + H(+) [RHEA:16813]
  3-hydroxy-L-kynurenine + H2O = 3-hydroxyanthranilate + L-alanine + H(+) [RHEA:25143]
